4-aminobutanoate degradation V in Roseitalea porphyridii
Subsystem of Roseitalea-porphyridii (paromita98/RECONSTRUCTION-OF-GENOME-SCALE-METABOLIC-MODEL), a genome-scale metabolic model of Roseitalea porphyridii. It holds 8 reactions and 8 genes.

1. Butyryl-CoA dehydrogenase (Etf complex), EC 1.3.1.109
   2 NADH + Crotonyl-CoA + 2 Oxidizedferredoxin -> 2 NAD + Butyryl-CoA + 2 Reducedferredoxin  (cytosol)
   Genes: NZ_CP036532_1_2099813_2098671 or NZ_CP036532_1_902110_903243

2. Butanoyl-CoA:acetate CoA-transferase, EC 2.8.3.8
   Acetate + Butyryl-CoA <-> Acetyl-CoA + Butyrate  (cytosol)

3. Acetoacetyl-CoA:acetate CoA-transferase, EC 2.8.3.8
   Acetate + Acetoacetyl-CoA <-> Acetyl-CoA + Acetoacetate  (cytosol)

4. 3-hydroxy-5-oxohexanoyl-CoA:acetate CoA-transferase, EC 2.8.3.8
   H+ + Acetyl-CoA + 3-Hydroxy-5-oxohexanoate <-> Acetate + 3-Hydroxy-5-oxohexanoyl-CoA  (cytosol)

5. Acyl-CoA:acetate CoA-transferase, EC 2.8.3.8
   Acetate + Acyl-CoA -> H+ + Acetyl-CoA + Alkanate  (cytosol)

6. Acetyl-CoA:hexanoate-CoA transferase, EC 2.8.3.8
   Acetyl-CoA + Hexanoate <-> Acetate + Hexanoyl-CoA  (cytosol)

7. L-Glutamate:NAD+ oxidoreductase (deaminating), EC 1.4.1.3
   H2O + NAD + L-Glutamate <-> H+ + NH3 + NADH + 2-Oxoglutarate  (cytosol)
   Genes: NZ_CP036532_1_810113_811417

8. beta-alanine:2-oxoglutarate aminotransferase, EC 2.6.1.120
   2-Oxoglutarate + beta-Alanine <-> L-Glutamate + 3-Oxopropanoate  (cytosol)
   Genes: NZ_CP036532_1_2036838_2038202 or NZ_CP036532_1_2468818_2470080 or NZ_CP036532_1_2572234_2570879 or NZ_CP036532_1_2906505_2907848 or NZ_CP036532_1_404604_403465

Genes: NZ_CP036532_1_810113_811417, NZ_CP036532_1_2036838_2038202, NZ_CP036532_1_2468818_2470080, NZ_CP036532_1_2572234_2570879, NZ_CP036532_1_2906505_2907848, NZ_CP036532_1_404604_403465, NZ_CP036532_1_2099813_2098671, NZ_CP036532_1_902110_903243